Cobalamine/B12 biosynthesis in Zobellia galactanivorans DsiJT

Genome GCF_000973105.1 (Bacteroidota); 2 of 24 orthologous groups present.

- CysG, Uroporphyrinogen-III C-methyltransferase (COG0007; EC 2.1.1.107): ZOBGAL_RS03970 (WP_013992217.1, 265 aa), ZOBGAL_RS07765 (WP_046287815.1, 257 aa)
- PduO, Cob(II)alamin adenosyltransferase (COG2096; EC 2.5.1.17): ZOBGAL_RS13930 (WP_013994286.1, 193 aa)
Not found in this genome: CobF (COG2243), CobJ (COG1010), CobM (COG2875), CobK (COG2099), CobL (COG2241), CobL (COG2242), CobH (COG2082), CobB (COG1797), CobN (COG1429), CobT2 (COG4547), BtuR (COG2109), CobQ (COG1492), CbiB (COG1270), CobY (COG2266), CobU (COG2087), CobS (COG0368), CbiK (COG4822), SirB (COG2138), CbiG (COG2073), CbiD (COG1903), CobT (COG2038), CbiZ (COG1865)
